L-isoleucine biosynthesis in Sphingobacterium yanglingense

Class: Amino-acid biosynthesis. Proteins placed by automatic annotation (unreviewed entries).

Sub-pathway: 2-oxobutanoate from L-threonine
Step 1 of 1: threonine ammonia-lyase (EC 4.3.1.19). Genes: ilvA (CLV99_3459, A0A4R6W9B7)
  L-threonine = 2-oxobutanoate + NH4(+) [RHEA:22108]

Sub-pathway: L-isoleucine from 2-oxobutanoate
Step 1 of 4: acetolactate synthase (EC 2.2.1.6). Genes: CLV99_3450 (A0A4R6WE78), CLV99_3451 (A0A4R6WJH9)
  2 pyruvate + H(+) = (2S)-2-acetolactate + CO2 [RHEA:25249]
Step 2 of 4: ketol-acid reductoisomerase (NADP(+)) (EC 1.1.1.86); ketol-acid reductoisomerase [NAD(P)(+)] (EC 1.1.1.383). Genes: ilvC (CLV99_3453, A0A4R6WD94)
  (2R)-2,3-dihydroxy-3-methylbutanoate + NADP(+) = (2S)-2-acetolactate + NADPH + H(+) [RHEA:22068]
  (2R,3R)-2,3-dihydroxy-3-methylpentanoate + NADP(+) = (S)-2-ethyl-2-hydroxy-3-oxobutanoate + NADPH + H(+) [RHEA:13493]
Step 3 of 4: dihydroxy-acid dehydratase (EC 4.2.1.9). Genes: ilvD (CLV99_3449, A0A4R6W9B0)
  (2R,3R)-2,3-dihydroxy-3-methylpentanoate = (S)-3-methyl-2-oxopentanoate + H2O [RHEA:27694]
  (2R)-2,3-dihydroxy-3-methylbutanoate = 3-methyl-2-oxobutanoate + H2O [RHEA:24809]
Step 4 of 4: branched-chain-amino-acid transaminase (EC 2.6.1.42). Genes: CLV99_3265 (A0A4R6WER7)
  L-isoleucine + 2-oxoglutarate = (S)-3-methyl-2-oxopentanoate + L-glutamate [RHEA:24801]
  L-valine + 2-oxoglutarate = 3-methyl-2-oxobutanoate + L-glutamate [RHEA:24813]
  L-leucine + 2-oxoglutarate = 4-methyl-2-oxopentanoate + L-glutamate [RHEA:18321]
Step 4 of 4: branched-chain-amino-acid transaminase (EC 2.6.1.42). Genes: ilvE (CLV99_3448, A0A4R6W9D6)
  L-valine + 2-oxoglutarate = 3-methyl-2-oxobutanoate + L-glutamate [RHEA:24813]
  L-leucine + 2-oxoglutarate = 4-methyl-2-oxopentanoate + L-glutamate [RHEA:18321]
  L-isoleucine + 2-oxoglutarate = (S)-3-methyl-2-oxopentanoate + L-glutamate [RHEA:24801]
